MapMan bin: Photosynthesis > photorespiration > glycolate oxidase
Species: Zea mays
Database: MapMan bin assignment (PLAZA 5.0)
Identifier: 1.3.2
Parent bin: Photosynthesis > photorespiration

Genes assigned to this bin (3):
- LOC100192687 (uncharacterized LOC100192687)
- LOC100279535 (glycolate oxidase 1)
- LOC100285987 (uncharacterized LOC100285987)
